EMBL GEMs Halonatronum saccharophilum DSM 13868: genome-scale metabolic model of Halonatronum saccharophilum DSM 13868
Built automatically with CarveMe from the RefSeq genome (Machado et al. 2018, PMID 30192979).

The model has 1273 reactions, 955 metabolites and 563 genes. Metabolites by compartment: cytosol 690, periplasm 135, extracellular space 130.
The model file names no subsystems; reactions are grouped by the subsystem or pathway that their identifiers have in BiGG, VMH, KEGG or MetaCyc, so a group may be only a fragment of its pathway.

Subsystems (reactions, genes):
- Exchange and demand reactions: 132, 0
- Glycerophospholipid metabolism: 121, 15
- Cell Envelope Biosynthesis: 96, 31
- Cofactor and Prosthetic Group Biosynthesis: 96, 78
- Nucleotide Salvage Pathway: 93, 45
- Transport, Inner Membrane: 82, 29
- Transport: 59, 66
- Alternate Carbon Metabolism: 57, 51
- Lipopolysaccharide Biosynthesis / Recycling: 51, 20
- Transport, Outer Membrane Porin: 47, 1
- Transport, extracellular: 37, 19
- Membrane Lipid Metabolism: 27, 7
- Purine and Pyrimidine Biosynthesis: 21, 23
- Tyrosine, Tryptophan, and Phenylalanine Metabolism: 19, 25
- Inorganic Ion Transport and Metabolism: 19, 11
- Arginine and proline metabolism: 18, 14
- Glycolysis / Gluconeogenesis: 17, 19
- Valine, leucine, and isoleucine metabolism: 15, 11
- Reactions with no subsystem: 13, 16
- Cysteine Metabolism: 12, 14
- Methionine Metabolism: 12, 9
- Threonine and Lysine Metabolism: 12, 12
- Pyruvate metabolism: 10, 9
- Murein Recycling: 10, 5
- Folate Metabolism: 10, 7
- Histidine metabolism: 10, 9
- Glycine and Serine Metabolism: 9, 7
- Transport, Outer Membrane: 8, 1
- Alanine and Aspartate Metabolism: 8, 12
- Pentose phosphate pathway: 8, 7
- 4 hydroxyphenylacetate catabolism: 7, 3
- Vitamins and Cofactor Biosynthesis: 7, 5
- Nucleotides and nucleic acids: 6, 3
- Amino acids and related molecules: 6, 5
- Energy Metabolism: 6, 8
- Citric Acid Cycle: 5, 5
- Nucleotide Metabolism: 4, 4
- Pyrimidine metabolism: 4, 3
- Glutamate metabolism: 4, 5
- Carbohydrates and related molecules: 4, 3
- Anaplerotic Reactions: 4, 4
- Oxidative Phosphorylation: 4, 4
- Riboflavin metabolism: 3, 3
- Starch metabolism: 3, 2
- Fatty Acid Metabolism: 3, 0
- Fatty acid activation: 3, 1
- Starch and sucrose metabolism: 3, 4
- Methylglyoxal Metabolism: 3, 5
- Central Metabolism: 3, 2
- Murein Biosynthesis: 3, 2
- NAD Metabolism: 3, 4
- Galactose metabolism: 2, 3
- Nucleotides: 2, 2
- Glycerolipid metabolism: 2, 2
- Aromatic Compound degradation: 2, 0
- Purine metabolism: 2, 2
- Folate biosynthesis: 2, 3
- Polyprenyl Metabolism: 2, 1
- Glyoxylate and dicarboxylate metabolism: 2, 1
- Sulfur metabolism: 2, 0
- Nitrogen metabolism: 2, 2
- Biomass and maintenance functions: 2, 3
- Amino Acid Metabolism: 2, 4
- Benzoate degradation: 1, 1
- Pyruvate Met: 1, 1
- Thiamine metabolism: 1, 0
- IMP Biosynthesis: 1, 2
- Stickland Reaction: 1, 1
- Phenylalanine, tyrosine and tryptophan biosynthesis: 1, 2
- Alternate Carbon and Nitrogen source, Amines and Polyamines Metabolism: 1, 0
- Other Amino Acid Metabolism: 1, 1
- Phenylacetyl-CoA pathway: 1, 0
- Fatty Acid Degradation: 1, 1
- Fructose and mannose metabolism: 1, 1
- Glyoxylate Metabolism: 1, 0
- Glycogen Metabolism: 1, 1
- Calvin cycle/Pentose phosphate pathway: 1, 1
- Nitrite metabolism: 1, 1
- Butanoate metabolism: 1, 0
- Tyrosine metabolism: 1, 1
- Citrate cycle (TCA cycle): 1, 1
- Channel-type facilitator: 1, 3
- 1 2 Propanediol Catabolism: 1, 0
- Nicotinate and nicotinamide metabolism: 1, 1
- Nitrate Reduction Pathway: 1, 0
- Photorespiration/Glyoxylate Degredation: 1, 0
- Phenylalanine metabolism: 1, 0
- Raffinose Metabolism: 1, 1
- Glycogen and sucrose metabolism: 1, 0
- Alanine, aspartate and glutamate metabolism: 1, 1
- Oxidoreduction of electron transfer metabolites: 1, 0
- Cofactor and Prosthetic Group Metabolism: 1, 2
- Glycine, serine, alanine, and threonine metabolism: 1, 1
- Tryptophan metabolism: 1, 3
- Aminosugar metabolism: 1, 1

Biomass reaction Biomass reaction: 0.000215957 10-Formyltetrahydrofolate + 0.497466 L-Alanine + 0.000215957 S-Adenosyl-L-methionine + 0.286451 L-Arginine + 0.233442 L-Asparagine + 0.233442 L-Aspartate + 52.4155 ATP + 0.00504062 Calcium + 0.00504062 Chloride + 0.000557809 Coenzyme A + 9.68419e-05 Co2+ + 0.129292 CTP + 0.000686609 Cu2+ + 0.0886878 L-Cysteine + 0.0253397 DATP + 0.0261638 DCTP + 0.0261638 DGTP + 0.0253397 DTTP + 0.000215957 Flavin adenine dinucleotide oxidized + 0.00650293 Fe2+ + 0.00756142 Fe3+ + 0.254849 L-Glutamine + 0.254849 L-Glutamate + 0.59329 Glycine + 0.208303 GTP + 47.0666 H2O + 0.0917461 L-Histidine + 0.281354 L-Isoleucine + 0.189029 Potassium + 0.436303 L-Leucine + 0.332324 L-Lysine + 0.148832 L-Methionine + 0.00840103 Magnesium + 0.000215957 5,10-Methylenetetrahydrofolate + 0.000669178 Mn2+ + 9.68419e-05 Menaquinol 8 + 0.00177318 Nicotinamide adenine dinucleotide + 0.000432883 Nicotinamide adenine dinucleotide phosphate + 0.179414 L-Phenylalanine + 0.214074 L-Proline + 0.000215957 Pyridoxal 5'-phosphate + 0.000215957 Riboflavin + 0.208977 L-Serine + 0.004201 Sulfate + 0.000215957 5,6,7,8-Tetrahydrofolate + 0.000215957 Thiamine diphosphate + 0.245675 L-Threonine + 0.0550478 L-Tryptophan + 0.133541 L-Tyrosine + 0.0968419 Undecaprenyl-diphospho-N-acetylmuramoyl-(N-acetylglucosamine)-L-ala-D-glu-meso-2,6-diaminopimeloyl-D-ala-D-ala + 0.139553 UTP + 0.409798 L-Valine + 0.000330231 Zinc => 52.2462 ADP + 52.2462 H+ + 52.242 Phosphate + 0.749462 Diphosphate